# Amino acid metabolism > degradation > aromatic amino acid > aromatic amino acid decarboxylase

Organism: Hordeum vulgare
Source: MapMan bin assignment (PLAZA 5.0)

Genes assigned to this bin (20):
Horvu_MOREX_1H01G023400 Horvu_MOREX_1H01G023600 Horvu_MOREX_1H01G064700 Horvu_MOREX_1H01G499800 Horvu_MOREX_2H01G711200 Horvu_MOREX_2H01G711600 Horvu_MOREX_2H01G711700 Horvu_MOREX_2H01G797400 Horvu_MOREX_3H01G039000 Horvu_MOREX_3H01G452900 Horvu_MOREX_3H01G550300 Horvu_MOREX_3H01G550500 Horvu_MOREX_3H01G550800 Horvu_MOREX_4H01G547800 Horvu_MOREX_5H01G224300 Horvu_MOREX_7H01G056800 Horvu_MOREX_7H01G057600 Horvu_MOREX_7H01G058000 Horvu_MOREX_7H01G058200 Horvu_MOREX_7H01G541200

Identifier: 4.2.8.3
Parent bin: Amino acid metabolism > degradation > aromatic amino acid
